L-histidine degradation into L-glutamate in Zalophus californianus

Class: Amino-acid degradation. Proteins placed by automatic annotation (unreviewed entries).

Sub-pathway: N-formimidoyl-L-glutamate from L-histidine
Step 1 of 3: histidine ammonia-lyase (EC 4.3.1.3). Genes: HAL (A0A6J2CXW9)
  L-histidine = trans-urocanate + NH4(+) [RHEA:21232]
Step 2 of 3: urocanate hydratase (EC 4.2.1.49). Genes: UROC1 (A0A6J2CAH9)
  4-imidazolone-5-propanoate = trans-urocanate + H2O [RHEA:13101]
Step 3 of 3: imidazolonepropionase (EC 3.5.2.7). Genes: AMDHD1 (A0A6J2D2H8)
  4-imidazolone-5-propanoate + H2O = N-formimidoyl-L-glutamate [RHEA:23660]

Not placed at a step:
Other members. Genes: FTCD (A0A6J2CH26), AMDHD1 (A0A6J2CYY1)
